# Vesicle trafficking > post-Golgi trafficking > target membrane fusion > membrane fusion complexes > Qb-type SNARE components > GOS-group component

Organism: Trifolium pratense
Source: MapMan bin assignment (PLAZA 5.0)

Genes assigned to this bin (4):
TPR.G19142, TPR.G38755, TPR.G39081, TPR.G4984

Identifier: 22.3.5.1.2.3
Parent bin: Vesicle trafficking > post-Golgi trafficking > target membrane fusion > membrane fusion complexes > Qb-type SNARE components
